A KEGG organism pathway
Organism: Monodelphis domestica (gray short-tailed opossum) (Eukaryotes > Animals > Mammals > Didelphimorphia)
Projected from a reference pathway through KEGG orthologs, so not all of it need apply to this organism.

[Interactions and regulation (reference wiring, genes placed by orthology)]
  CDKN2A inhibits MDM2/103092862 [MDM2].
  MDM2/103092862 [MDM2] inhibits TP53.
  TP53 induces expression of BAX, BAK1 and BBC3 (this link is lost in the disease state).
  FADD activates CASP18/CASP8.
  CASP18/CASP8 activates CASP3/654275 [CASP3] and BID.
  CASP18/CASP8 activates ATM and TP53 by phosphorylation.
  ATM activates TP53 by phosphorylation.
  ERBB2 activates PIK3CA group (PIK3CA, PIK3CB, PIK3CD, PIK3R5, PIK3R1, PIK3R2, PIK3R3).
  ERBB2 indirectly activates MAPK3/MAPK1.
  PIK3CA group activates PDPK1.
  PDPK1 activates AKT2/AKT1/AKT3.
  AKT2/AKT1/AKT3 activates CDKN1A by phosphorylation.
  AKT2/AKT1/AKT3 inhibits BAD and CASP9 by phosphorylation.
  AKT2/AKT1/AKT3 indirectly activates BIRC2 group (BIRC2, XIAP, BIRC5, 100010741 [BIRC2_3]).
  BIRC2 group inhibits CASP3/654275 [CASP3] and CASP9.
  CASP9 activates CASP3/654275 [CASP3].
  CDKN1A inhibits CASP3/654275 [CASP3] and MAP3K5.
  BAD inhibits BCL2L1 and BCL2.
  BCL2 inhibits BAX and BAK1.
  BCL2L1 inhibits BAX and BAK1.
  MAPK3/MAPK1 inhibits BAD by phosphorylation.
  CYCS/100026811 [CYC] binds APAF1.
  The complex of APAF1 + CYCS/100026811 [CYC] activates CASP9.
  BBC3 inhibits BCL2L1 and BCL2.

[Genes]
  MGST1 (100011354): microsomal glutathione S-transferase 1 [K00799; EC 2.5.1.18]
  MGST3 (100012866): microsomal glutathione S-transferase 3 [K00799; EC 2.5.1.18]
  100014035: glutathione S-transferase-like [K00799; EC 2.5.1.18]
  100015886: glutathione S-transferase theta-4-like [K00799; EC 2.5.1.18]
  GSTT2B (100016032): glutathione S-transferase theta 2B [K00799; EC 2.5.1.18]
  100016934: glutathione S-transferase alpha I-like [K00799; EC 2.5.1.18]
  GSTA3 (100017013): glutathione S-transferase-like [K00799; EC 2.5.1.18]
  GSTA3 (100017050): glutathione S-transferase-like [K00799; EC 2.5.1.18]
  GSTA4 (100017091): glutathione S-transferase A4 [K00799; EC 2.5.1.18]
  100022164: glutathione S-transferase omega-1-like [K00799; EC 2.5.1.18]
  100022188: glutathione S-transferase omega-1-like [K00799; EC 2.5.1.18]
  MGST2 (100027420): microsomal glutathione S-transferase 2 [K00799; EC 2.5.1.18]
  GSTM1 (100030124): glutathione S-transferase Mu 1 [K00799; EC 2.5.1.18]
  GSTM3 (100033072): glutathione S-transferase Mu 3 [K00799; EC 2.5.1.18]
  PIK3CA (100010412): phosphatidylinositol-4,5-bisphosphate 3-kinase catalytic subunit alpha [K00922; EC 2.7.1.153]
  PIK3CB (100017332): phosphatidylinositol-4,5-bisphosphate 3-kinase catalytic subunit beta [K00922; EC 2.7.1.153]
  PIK3CD (100024769): phosphatidylinositol-4,5-bisphosphate 3-kinase catalytic subunit delta [K00922; EC 2.7.1.153]
  APAF1 (100013051): apoptotic peptidase activating factor 1 [K02084]
  BAD (100031246): BCL2 associated agonist of cell death [K02158]
  BAX (100030412): BCL2 associated X, apoptosis regulator [K02159]
  BCL2 (100016570): BCL2, apoptosis regulator [K02161]
  CASP3 (654273): caspase 3 [K02187; EC 3.4.22.56]
  654275: caspase-3-like protein 2 [K02187; EC 3.4.22.56]
  REV3L (100022401): REV3 like, DNA directed polymerase zeta catalytic subunit [K02350; EC 2.7.7.7]
  FADD (100031941): Fas associated via death domain [K02373]
  PIK3R5 (100012464): phosphoinositide-3-kinase regulatory subunit 5 [K02649]
  PIK3R1 (100019317): phosphoinositide-3-kinase regulatory subunit 1 [K02649]
  PIK3R2 (100032726): phosphoinositide-3-kinase regulatory subunit 2 [K02649]
  PIK3R3 (100616957): phosphoinositide-3-kinase regulatory subunit 3 [K02649]
  TOP2A (100016027): topoisomerase (DNA) II alpha [K03164; EC 5.6.2.2]
  TOP2B (100031654): topoisomerase (DNA) II beta [K03164; EC 5.6.2.2]
  POLH (100011953): DNA polymerase eta [K03509; EC 2.7.7.7]
  MAPK3 (100012916): mitogen-activated protein kinase 3 [K04371; EC 2.7.11.24]
  MAPK1 (100028096): mitogen-activated protein kinase 1 [K04371; EC 2.7.11.24]
  CASP18 (100017025): caspase-18 [K04398; EC 3.4.22.61]
  CASP8 (100617599): caspase-8 [K04398; EC 3.4.22.61]
  CASP9 (100027338): caspase 9 [K04399; EC 3.4.22.62]
  MAP3K5 (100031527): mitogen-activated protein kinase kinase kinase 5 [K04426; EC 2.7.11.25]
  TP53 (497248): tumor protein p53 [K04451]
  AKT2 (100014564): AKT serine/threonine kinase 2 [K04456; EC 2.7.11.1]
  AKT1 (100019947): AKT serine/threonine kinase 1 [K04456; EC 2.7.11.1]
  AKT3 (100027373): AKT serine/threonine kinase 3 [K04456; EC 2.7.11.1]
  BCL2L1 (100010654): BCL2 like 1 [K04570]
  XIAP (100016651): X-linked inhibitor of apoptosis [K04725; EC 2.3.2.27]
  BID (100021895): BH3 interacting domain death agonist [K04726]
  ATM (100026797): ATM serine/threonine kinase [K04728; EC 2.7.11.1]
  ERBB2 (100017172): erb-b2 receptor tyrosine kinase 2 [K05083; EC 2.7.10.1]
  ABCC2 (100020524): ATP binding cassette subfamily [K05666]
  PDPK1 (100018830): 3-phosphoinositide-dependent protein kinase 1 [K06276; EC 2.7.11.1]
  CDKN2A (554242): cyclin-dependent kinase inhibitor 2A [K06621]
  CDKN1A (100029103): cyclin dependent kinase inhibitor 1A [K06625]
  MDM2 (100021398): MDM2 proto-oncogene [K06643; EC 2.3.2.27]
  103092862: E3 ubiquitin-protein ligase Mdm2-like [K06643; EC 2.3.2.27]
  BIRC5 (100031079): baculoviral IAP repeat containing 5 [K08731]
  MLH1 (100011682): mutL homolog 1 [K08734]
  MSH2 (100033358): mutS homolog 2 [K08735]
  MSH3 (100015958): mutS homolog 3 [K08736]
  MSH6 (100033356): mutS homolog 6 [K08737]
  CYCS (100010620): cytochrome c [K08738]
  100026811: cytochrome c, testis-specific-like [K08738]
  BBC3 (100020711): BCL2 binding component 3 [K10132]
  BRCA1 (554178): BRCA1, DNA repair associated [K10605; EC 2.3.2.27]
  XPA (100019963): XPA, DNA damage recognition and repair factor [K10847]
  ERCC1 (100011871): ERCC excision repair 1, endonuclease non-catalytic subunit [K10849]
  BAK1 (100027503): BCL2 antagonist/killer 1 [K14021]
  SLC31A1 (100011075): solute carrier family 31 (copper transporter), member 1 [K14686]
  100010741: baculoviral IAP repeat-containing protein 2-like [K16060]
  BIRC2 (100010782): baculoviral IAP repeat-containing protein 2 [K16060]
  ATP7A (100012703): ATPase copper transporting alpha [K17686; EC 7.2.2.8]
  ATP7B (100028163): ATPase copper transporting beta [K17686; EC 7.2.2.8]
  GSTP1 (100618766): glutathione S-transferase pi 1 [K23790; EC 2.5.1.18]

Name of this pathway: Platinum drug resistance - Monodelphis domestica (gray short-tailed opossum)
KEGG pathway mdo01524
Class: Human Diseases > Drug resistance: antineoplastic
